Menaquinone biosynthesis in Leptospira bandrabouensis

Class: Quinol/quinone metabolism. Proteins placed by automatic annotation (unreviewed entries).

Sub-pathway: menaquinol from 1,4-dihydroxy-2-naphthoate
Step 2 of 2: demethylmenaquinone methyltransferase (EC 2.1.1.163). Genes: menG (EHR08_18440, A0A6H3NJM1)
  a 2-demethylmenaquinol + S-adenosyl-L-methionine = a menaquinol + S-adenosyl-L-homocysteine + H(+) [RHEA:42640]

Not placed at a step:
Member: 5,8-dihydroxy-2-naphthoate synthase (EC 4.1.99.29). Genes: mqnD (EHR08_17700, A0A6H3NQP2)
  cyclic dehypoxanthinylfutalosinate = 1,4-dihydroxy-6-naphthoate + dihydroxyacetone [RHEA:33087]
Member: chorismate dehydratase (EC 4.2.1.151). Genes: mqnA (EHR08_14060, A0A6H3NR98)
  chorismate = 3-[(1-carboxyvinyl)-oxy]benzoate + H2O [RHEA:40051]
